A KEGG organism pathway
Organism: Fructilactobacillus fructivorans (Prokaryotes > Bacteria > Bacilli > Fructilactobacillus)
The steps and any description are KEGG's general ones. This genome's genes are matched to them by orthology.

## Reactions
  (2S,3S)-3-Hydroxy-2-methylbutanoyl-CoA <=> 2-Methylacetoacetyl-CoA. (2S,3S)-3-Hydroxy-2-methylbutanoyl-CoA + NAD+ <=> 2-Methylacetoacetyl-CoA + NADH + H+ (R04203, EC 1.1.1.35). Catalysed by 3-hydroxyacyl-CoA dehydrogenase: LF543_05005.
  Acetyl-CoA <=> Acetoacetyl-CoA. 2 Acetyl-CoA <=> CoA + Acetoacetyl-CoA (R00238, EC 2.3.1.9). Catalysed by acetyl-CoA C-acetyltransferase: LF543_06525.
  Acetyl-CoA + Acetoacetyl-CoA => (S)-3-Hydroxy-3-methylglutaryl-CoA. (S)-3-Hydroxy-3-methylglutaryl-CoA + CoA <=> Acetyl-CoA + H2O + Acetoacetyl-CoA (R01978, EC 2.3.3.10). Catalysed by hydroxymethylglutaryl-CoA synthase: LF543_03905.

The pathway described above: Valine, leucine and isoleucine degradation - Fructilactobacillus fructivorans
KEGG pathway lfv00280
Class: Metabolism > Amino acid metabolism
